Methylerythritol phosphate pathway

Organism: Oryza meyeriana var. granulata
Source: Plant Reactome R-OGR-1119464; GO: isopentenyl diphosphate biosynthetic process, methylerythritol phosphate pathway (GO:0019288)

Inferred computationally, by protein orthology, from the curated rice pathway; names of forms and residue numbers follow that pathway's proteins.

Parent pathway: Cofactor biosyntheses

Steps, following the curated links (steps without a link are placed after those that make their inputs):

(1) 1-deoxy-D-xylulose-5-phosphate synthase
GA3P + PYR -> 1-deoxy-D-xylulose 5-phosphate + CO2
Compartment: plastid stroma
Catalyst: 1-deoxy-D-xylulose-5-phosphate synthase, 1-deoxy-D-xylulose-5-phosphate synthase activity (EC 2.2.1.7)
Where:
  GA3P = D-glyceraldehyde 3-phosphate(2-)
  PYR = pyruvate
  1-deoxy-D-xylulose-5-phosphate synthase = any of Homologues of transketolase (LOC_OS05G33840.1), Homologues of transketolase (LOC_OS06G05100.1)
  Homologues of transketolase (LOC_OS05G33840.1) = any of GrLcomp105852_c0_seq1, GrLcomp108694_c0_seq1
  Homologues of transketolase (LOC_OS06G05100.1) = any of GrLcomp97016_c0_seq1, GrLcomp108049_c0_seq1

(2) 2-C-methyl-D-erythritol-4-phosphate+NADP+->1-deoxy-D-xylulose 5-phosphate+NADPH
1-deoxy-D-xylulose 5-phosphate + NADPH -> 2-C-methyl-D-erythritol-4-phosphate + NADP+
Compartment: plastid stroma
Catalyst: Homologues of 1-deoxy-D-xylulose 5-phosphate reductoisomerase (LOC_OS01G01710.1), 1-deoxy-D-xylulose-5-phosphate reductoisomerase activity (EC 1.1.1.267)
Where:
  2-C-methyl-D-erythritol-4-phosphate = 2-C-methyl-D-erythritol 4-(dihydrogen phosphate)
  Homologues of 1-deoxy-D-xylulose 5-phosphate reductoisomerase (LOC_OS01G01710.1) = any of GrLcomp95097_c0_seq1, GrLcomp82542_c0_seq1
Follows, from another pathway: 1-deoxy-D-xylulose-5-phosphate synthase (in Pyridoxal 5'-phosphate biosynthesis)
Leads to: step 3

(3) 2-C-methyl-D-erythritol 4-phosphate cytidylyltransferase
2-C-methyl-D-erythritol-4-phosphate + CTP -> 4-(cytidine 5'-diphospho)-2-C-methyl-D-erythritol + PPi
Compartment: plastid stroma
Catalyst: Homologues of 2-C-methyl-D-erythritol 4-phosphate cytidylyltransferase (LOC_OS01G66360.1), 2-C-methyl-D-erythritol 4-phosphate cytidylyltransferase activity (EC 2.7.7.60)
Where:
  4-(cytidine 5'-diphospho)-2-C-methyl-D-erythritol = 4-CDP-2-C-methyl-D-erythritol
  Homologues of 2-C-methyl-D-erythritol 4-phosphate cytidylyltransferase (LOC_OS01G66360.1) = any of GrLcomp62688_c0_seq1, GrLcomp58393_c0_seq1, GrLcomp62688_c0_seq2
Leads to: step 4

(4) 4-(cytidine 5'-diphospho)-2-C-methyl-D-erythritol kinase
4-(cytidine 5'-diphospho)-2-C-methyl-D-erythritol + ATP -> 2-phospho-4-(cytidine 5'-diphospho)-2-C-methyl-D-erythritol + ADP
Compartment: plastid stroma
Catalyst: Homologues of GHMP kinases ATP-binding protein (LOC_OS01G58790.1), 4-(cytidine 5'-diphospho)-2-C-methyl-D-erythritol kinase activity (EC 2.7.1.148)
Where:
  2-phospho-4-(cytidine 5'-diphospho)-2-C-methyl-D-erythritol = 4-CDP-2-C-methyl-D-erythritol 2-phosphate
  Homologues of GHMP kinases ATP-binding protein (LOC_OS01G58790.1) = any of GrLcomp30272_c0_seq1, GrLcomp120981_c0_seq1
Leads to: step 5

(5) 2-C-methyl-D-erythritol 2,4-cyclodiphosphate synthase
2-phospho-4-(cytidine 5'-diphospho)-2-C-methyl-D-erythritol -> 2-C-methyl-D-erythritol-2,4-cyclodiphosphate + cytidine 5'-monophosphate
Compartment: plastid stroma
Catalyst: Homologues of 2-C-methyl-D-erythritol 2,4-cyclodiphosphate synthase (LOC_OS02G45660.1), 2-C-methyl-D-erythritol 2,4-cyclodiphosphate synthase activity (EC 4.6.1.12)
Where:
  2-C-methyl-D-erythritol-2,4-cyclodiphosphate = 2-C-methyl-D-erythritol 2,4-cyclic diphosphate
  Homologues of 2-C-methyl-D-erythritol 2,4-cyclodiphosphate synthase (LOC_OS02G45660.1) = any of GrLcomp112331_c0_seq1, GrLcomp35313_c0_seq1
Leads to: step 6

(6) 1-hydroxy-2-methyl-2-(E)-butenyl 4-diphosphate+H2O+a protein disulfide->2-C-methyl-D-erythritol-2,4-cyclodiphosphate+a protein dithiol
2-C-methyl-D-erythritol-2,4-cyclodiphosphate + a protein dithiol -> 1-hydroxy-2-methyl-2-(E)-butenyl 4-diphosphate + a protein disulfide + H2O
Compartment: plastid stroma
Catalyst: Homologues of hydroxymethylbutenyl 4-diphosphate synthase (LOC_OS02G39160.1), oxidoreductase activity, acting on CH or CH2 groups, disulfide as acceptor (EC 1.17.4)
Where:
  a protein dithiol = protein dithiol
  1-hydroxy-2-methyl-2-(E)-butenyl 4-diphosphate = (2E)-4-hydroxy-3-methylbut-2-en-1-yl diphosphate
  a protein disulfide = protein disulfide
  Homologues of hydroxymethylbutenyl 4-diphosphate synthase (LOC_OS02G39160.1) = any of GrLcomp60108_c0_seq1, GrLcomp77922_c0_seq1

(7) 1-hydroxy-2-methyl-2-(E)-butenyl 4-diphosphate+NAD(P)H+H+->delta3-isopentenyl-PP+NAD(P)++H2O
1-hydroxy-2-methyl-2-(E)-butenyl 4-diphosphate + NAD(P)H + H+ -> IPPP + H2O + NAD(P)+
Compartment: plastid stroma
Catalyst: Homologues of 4-hydroxy-3-methylbut-2-enyl diphosphate reductase (LOC_OS03G52170.1), 4-hydroxy-3-methylbut-2-enyl diphosphate reductase activity (EC 1.17.7.4)
Where:
  NAD(P)H = any of NADH, NADPH
  IPPP = isopentenyl diphosphate(3-)
  NAD(P)+ = any of NAD+, NADP+
  Homologues of 4-hydroxy-3-methylbut-2-enyl diphosphate reductase (LOC_OS03G52170.1) = any of GrLcomp111211_c0_seq1, GrLcomp111289_c0_seq1
Leads to: step 8
Leads on, in another pathway, to: isopentenyl-diphosphate delta-isomerase (in Mevalonate pathway)

(8) Isopentenyl-diphosphate delta-isomerase
IPPP -> DMAPP
Compartment: plastid stroma
Where:
  DMAPP = prenyl diphosphate
Follows, from another pathway: diphosphomevalonate decarboxylase (in Mevalonate pathway)

(9) 1-hydroxy-2-methyl-2-(E)-butenyl 4-diphosphate+NAD(P)H+H+->dimethylallyl-PP+NAD(P)++H2O
1-hydroxy-2-methyl-2-(E)-butenyl 4-diphosphate + NAD(P)H + H+ -> DMAPP + NAD(P)+ + H2O
Compartment: plastid stroma
Catalyst: Homologues of 4-hydroxy-3-methylbut-2-enyl diphosphate reductase (LOC_OS03G52170.1), 4-hydroxy-3-methylbut-2-enyl diphosphate reductase activity (EC 1.17.7.4)

Members (17): GrLcomp105852_c0_seq1, GrLcomp108049_c0_seq1, GrLcomp108694_c0_seq1, GrLcomp111211_c0_seq1, GrLcomp111289_c0_seq1, GrLcomp112331_c0_seq1, GrLcomp120981_c0_seq1, GrLcomp30272_c0_seq1, GrLcomp35313_c0_seq1, GrLcomp58393_c0_seq1, GrLcomp60108_c0_seq1, GrLcomp62688_c0_seq1, GrLcomp62688_c0_seq2, GrLcomp77922_c0_seq1, GrLcomp82542_c0_seq1, GrLcomp95097_c0_seq1, GrLcomp97016_c0_seq1